Organism: Electrophorus electricus. Proteins placed by automatic annotation (unreviewed entries).

Member: NADP-retinol dehydrogenase (EC 1.1.1.300). Genes: rdh10a (A0A4W4E8R7), rdh10b (A0A4W4HQ51)
  all-trans-retinol + NADP(+) = all-trans-retinal + NADPH + H(+) [RHEA:25033]

Pathway: retinol metabolism (cofactor metabolism) in Electrophorus electricus.
